Cytoskeleton organisation > microtubular network > microtubule Tubulin heterodimer formation > CCT-interacting tubulin folding cofactor (PLP3)
Actinidia chinensis, MapMan bin assignment (PLAZA 5.0)

Identifier: 20.1.2.3
Parent bin: Cytoskeleton organisation > microtubular network > microtubule Tubulin heterodimer formation

Genes assigned to this bin (1):
- Actinidia38434
